Organism: Actinomadura rudentiformis. Proteins placed by automatic annotation (unreviewed entries).

Sub-pathway: S-methyl-5-thio-alpha-D-ribose 1-phosphate from S-methyl-5'-thioadenosine (phosphorylase route)
Step 1 of 1: S-methyl-5'-thioadenosine phosphorylase (EC 2.4.2.28). Genes: mtnP (F8566_32920, A0A6H9YR58)
  S-methyl-5'-thioadenosine + phosphate = 5-(methylsulfanyl)-alpha-D-ribose 1-phosphate + adenine [RHEA:11852]

Sub-pathway: L-methionine from S-methyl-5-thio-alpha-D-ribose 1-phosphate
Step 1 of 6: S-methyl-5-thioribose-1-phosphate isomerase (EC 5.3.1.23). Genes: mtnA (F8566_31105, A0A6H9YEP7)
  5-(methylsulfanyl)-alpha-D-ribose 1-phosphate = 5-(methylsulfanyl)-D-ribulose 1-phosphate [RHEA:19989]

Pathway: L-methionine biosynthesis via salvage pathway (amino-acid biosynthesis) in Actinomadura rudentiformis.
